4 hydroxyphenylacetate catabolism in Carnimonas nigrificans ATCC BAA 78
Subsystem of EMBL GEMs Carnimonas nigrificans ATCC BAA 78, a genome-scale metabolic model of Carnimonas nigrificans ATCC BAA 78. It holds 7 reactions and 4 genes.
The model file names no subsystems; reactions are grouped by the subsystem or pathway that their identifiers have in BiGG, VMH, KEGG or MetaCyc, so a group may be only a fragment of its pathway.

1. 4 hydroxyphenylacetate 3 monooxygenase FADH2, EC 1.14.14.9
   FADH2 + O2 + 4-Hydroxyphenylacetate → FAD + H2O + 3-4-Dihydroxyphenylacetate  (cytosol)
   Genes: WP_025733583.1

2. 3 4 dihydroxyphenylacetate 2 3 dioxygenase, EC 1.13.11.15
   O2 + 3-4-Dihydroxyphenylacetate → H+ + 2-Hydroxy-5-carboxymethylmuconate-Semialdehyde  (cytosol)
   Genes: WP_025733710.1

3. 5 carboxymethyl 2 hydroxymuconate delta isomerase, EC 5.3.3.10
   5-Carboxymethyl-2-hydroxymuconate → 5-Carboxy-2-oxohept-3-enedioate  (cytosol)

4. 5 carboxy 2 oxohept 3 enedioate decarboxylation
   H+ + 5-Carboxy-2-oxohept-3-enedioate → CO2 + 2-Hydroxyhepta-2-4-dienedioate  (cytosol)
   Genes: WP_025732340.1 or WP_025733809.1

5. 2hh24dd hydratase
   H2O + 2-Hydroxyhepta-2-4-dienedioate → 4-Hydroxy-2-ketopimelate  (cytosol)

6. 4h2kpi Lyase, EC 4.1.2.52
   4-Hydroxy-2-ketopimelate → Pyruvate + Succinic semialdehyde  (cytosol)

7. 4 hydroxyphenylacetate 3 monooxygenase nadh, EC 1.14.14.9
   H+ + NADH + O2 + 4-Hydroxyphenylacetate → H2O + NAD+ + 3-4-Dihydroxyphenylacetate  (cytosol)
   Genes: WP_025733583.1